A KEGG organism pathway
Organism: Candidatus Pantoea soli (Prokaryotes > Bacteria > Enterobacteria > Pantoea)
Derived from the reference map by orthology, which does not show that the pathway is active here.

Reaction sequence 1
(1) Acetyl-CoA + Oxaloacetate <=> Citrate. Citrate + CoA <=> Acetyl-CoA + H2O + Oxaloacetate (R00351, EC 2.3.3.1). Catalysed by citrate synthase: D8B20_05320.
(2) Citrate <=> cis-Aconitate. Citrate <=> cis-Aconitate + H2O (R01325, EC 4.2.1.3). Catalysed by aconitate hydratase: acnA (D8B20_09125); aconitate hydratase 2 / 2-methylisocitrate dehydratase: acnB (D8B20_03435).
(3) cis-Aconitate <=> Isocitrate. Isocitrate <=> cis-Aconitate + H2O (R01900, EC 4.2.1.3). Catalysed by aconitate hydratase: acnA; aconitate hydratase 2 / 2-methylisocitrate dehydratase: acnB.
(4) Isocitrate => Glyoxylate. Isocitrate <=> Succinate + Glyoxylate (R00479, EC 4.1.3.1). Catalysed by isocitrate/methylisocitrate lyase: aceA (D8B20_01100).
(5) Acetyl-CoA + Glyoxylate <=> (S)-Malate. (S)-Malate + CoA <=> Acetyl-CoA + H2O + Glyoxylate (R00472, EC 2.3.3.9). Catalysed by malate synthase: D8B20_01095.
(6) (S)-Malate <=> Oxaloacetate. (S)-Malate + NAD+ <=> Oxaloacetate + NADH + H+ (R00342, EC 1.1.1.37). Catalysed by malate dehydrogenase: D8B20_15425.

Further reactions
2-Phosphoglycolate => Glycolate. 2-Phosphoglycolate + H2O <=> Glycolate + Orthophosphate (R01334, EC 3.1.3.18). Catalysed by phosphoglycolate phosphatase: D8B20_16020.
Hydrogen peroxide => Oxygen. 2 Hydrogen peroxide <=> Oxygen + 2 H2O (R00009, EC 1.11.1.6). Catalysed by catalase: D8B20_01475, D8B20_08285, D8B20_18750.
Glycine => L-Serine. 5,10-Methylenetetrahydrofolate + Glycine + H2O <=> Tetrahydrofolate + L-Serine (R00945, EC 2.1.2.1). Catalysed by glycine hydroxymethyltransferase: D8B20_12805.
Hydroxypyruvate => D-Glycerate. D-Glycerate + NAD+ <=> Hydroxypyruvate + NADH + H+ (R01388, EC 1.1.1.81). Catalysed by glyoxylate/hydroxypyruvate/2-ketogluconate reductase: ghrB (D8B20_00090); glyoxylate/hydroxypyruvate reductase: ghrA (D8B20_07220).
Hydroxypyruvate => D-Glycerate. D-Glycerate + NADP+ <=> Hydroxypyruvate + NADPH + H+ (R01392, EC 1.1.1.79, 1.1.1.81). Catalysed by glyoxylate/hydroxypyruvate/2-ketogluconate reductase: ghrB; glyoxylate/hydroxypyruvate reductase: ghrA.
Glycine => Ammonia. Glycine + Tetrahydrofolate + NAD+ <=> 5,10-Methylenetetrahydrofolate + Ammonia + CO2 + NADH + H+ (R01221, EC 1.4.1.27). Catalysed by glycine cleavage system P protein (glycine dehydrogenase): D8B20_14010; dihydrolipoyl dehydrogenase: lpdA (D8B20_03430); glycine cleavage system T protein (aminomethyltransferase): gcvT (D8B20_14020); glycine cleavage system H protein: gcvH (D8B20_14015).
Oxalate => Formate. Oxalate <=> Formate + CO2 (R00522, EC 4.1.1.2). Catalysed by oxalate decarboxylase: D8B20_19050.
Formate <=> CO2. Formate + NAD+ <=> H+ + CO2 + NADH (R00519, EC 1.17.1.9). Catalysed by formate dehydrogenase major subunit: fdnG (D8B20_00310), D8B20_17870; formate dehydrogenase iron-sulfur subunit: fdxH (D8B20_00305); formate dehydrogenase subunit gamma: D8B20_00300.
Glycolaldehyde <=> Glycolate. Glycolaldehyde + NAD+ + H2O <=> Glycolate + NADH + H+ (R01333, EC 1.2.1.21). Catalysed by lactaldehyde dehydrogenase / glycolaldehyde dehydrogenase: D8B20_08735.
Glycolate <=> Glyoxylate. Glycolate + NADP+ <=> Glyoxylate + NADPH + H+ (R00465, EC 1.1.1.79). Catalysed by glyoxylate/hydroxypyruvate/2-ketogluconate reductase: ghrB; glyoxylate/hydroxypyruvate reductase: ghrA.
L-Glutamate => L-Glutamine. ATP + L-Glutamate + Ammonia <=> ADP + Orthophosphate + L-Glutamine (R00253, EC 6.3.1.2). Catalysed by glutamine synthetase: D8B20_17185.
D-Glycerate <=> 2-Hydroxy-3-oxopropanoate. D-Glycerate + NAD+ <=> 2-Hydroxy-3-oxopropanoate + NADH + H+ (R01745, EC 1.1.1.60). Catalysed by 2-hydroxy-3-oxopropionate reductase: D8B20_13650.
D-Glycerate <=> 2-Hydroxy-3-oxopropanoate. D-Glycerate + NADP+ <=> 2-Hydroxy-3-oxopropanoate + NADPH + H+ (R01747, EC 1.1.1.60). Catalysed by 2-hydroxy-3-oxopropionate reductase: D8B20_13650.
D-Glycerate => 2-Phospho-D-glycerate. D-Glycerate + ATP <=> 2-Phospho-D-glycerate + ADP (R08572, EC 2.7.1.165). Catalysed by glycerate 2-kinase: D8B20_13645.
Acetate => Acetyl-CoA. ATP + Acetate + CoA <=> AMP + Diphosphate + Acetyl-CoA (R00235, EC 6.2.1.1). Catalysed by acetyl-CoA synthetase: acs (D8B20_01595).
4-Hydroxy-2-oxoglutarate <=> Pyruvate + Glyoxylate (R00470, EC 4.1.3.42). Catalysed by 2-dehydro-3-deoxyphosphogluconate aldolase / (4S)-4-hydroxy-2-oxoglutarate aldolase: D8B20_09770.
N-Formylderivatives => Formate. N-Formyl-L-glutamate + H2O <=> Formate + L-Glutamate (R00525, EC 3.5.1.68). Catalysed by N-formylglutamate deformylase: hutG (D8B20_05830).
N-Formylderivatives => Formate. 10-Formyltetrahydrofolate + H2O <=> Formate + Tetrahydrofolate (R00944, EC 3.5.1.10). Catalysed by formyltetrahydrofolate deformylase: purU (D8B20_09350).

Compounds on the reference map, across all species
Oxygen; CO2; Ammonia; Pyruvate; Acetyl-CoA; L-Glutamate; 2-Oxoglutarate; Hydrogen peroxide; Acetate; Oxaloacetate; Glycine; Succinate; Glyoxylate; Formate; L-Glutamine; L-Serine; Succinyl-CoA; Propanoyl-CoA; Glycerone phosphate; Butanoyl-CoA; (S)-Malate; Citrate; Glycolate; Hydroxypyruvate; 3-Phospho-D-glycerate; Oxalate; D-Glycerate; Glycolaldehyde; Isocitrate; Oxalyl-CoA; Acetoacetyl-CoA; cis-Aconitate; meso-Tartaric acid; 2-Phospho-D-glycerate; (S)-Methylmalonyl-CoA; Formyl-CoA; Crotonoyl-CoA; Pentanoyl-CoA; (R,R)-Tartaric acid; Dihydroxyfumarate; 2-Phosphoglycolate; 4-Hydroxy-2-oxoglutarate; 2-Hydroxy-3-oxopropanoate; D-Ribulose 1,5-bisphosphate; (R)-Methylmalonyl-CoA; Ethylene glycol; Mesaconate; 3-Ethylmalate; 3-Oxalomalate; 3-Propylmalate; Formyl phosphate; 2-Hydroxy-3-oxoadipate; 2-Hydroxy-3-oxosuccinate; trans-2,3-Epoxysuccinate; (R)-3-Hydroxybutanoyl-CoA; L-threo-3-Methylaspartate; L-Malyl-CoA; L-erythro-3-Methylmalyl-CoA; 2-Methylfumaryl-CoA; N-Formylderivatives; (2S)-Ethylmalonyl-CoA; (2S)-Methylsuccinyl-CoA; (2R)-Ethylmalonyl-CoA; D-Ribulose 1-phosphate

The pathway described above: Glyoxylate and dicarboxylate metabolism - Candidatus Pantoea soli
KEGG pathway pdis00630
Class: Metabolism > Carbohydrate metabolism

Modules complete in this genome
Glyoxylate cycle (M00012)
Glycine cleavage system (M00621)

Related pathways
Glycolysis / Gluconeogenesis; Citrate cycle (TCA cycle); Pentose phosphate pathway; Ascorbate and aldarate metabolism; Fatty acid degradation; Purine metabolism; Alanine, aspartate and glutamate metabolism; Glycine, serine and threonine metabolism; Pyruvate metabolism; Carbon fixation by Calvin cycle; Vitamin B6 metabolism; Nitrogen metabolism
